One subsystem of EMBL GEMs Verrucosispora sediminis CGMCC 4 3550, a genome-scale metabolic model of Verrucosispora sediminis CGMCC 4 3550: 20 reactions and 14 genes.
The model file names no subsystems; reactions are grouped by the subsystem or pathway that their identifiers have in BiGG, VMH, KEGG or MetaCyc, so a group may be only a fragment of its pathway.

reaction | equation | compartment | EC | gene rule | PMID
Homoserine O trans acetylase | Acetyl-CoA + L-Homoserine <=> CoA + O Acetyl L homoserine | cytosol | 2.3.1.31 | - | -
O acetylhomoserine  thiol  lyase | Hydrogen sulfide + O Acetyl L homoserine => Acetate + H+ + L-Homocysteine | cytosol | 2.5.1.49 | WP_093409492.1 | -
Adenosylhomocysteinase | S-Adenosyl-L-homocysteine + H2O <=> Adenosine + L-Homocysteine | cytosol | 3.3.1.1 | WP_093406556.1 | -
Cystathionine beta synthase | L-Homocysteine + L-Serine => L-Cystathionine + H2O | cytosol | 4.2.1.22 | WP_093402967.1 or WP_093406397.1 | -
Cystathionine g lyase | L-Cystathionine + H2O => 2-Oxobutanoate + L-Cysteine + Ammonium | cytosol | 4.4.1.1 | WP_093409492.1 | -
Metb1 | L-Cysteine + O Acetyl L homoserine => Acetate + L-Cystathionine + H+ | cytosol | 2.5.1.48 | WP_093409492.1 | -
Cystathionine b-lyase | L-Cystathionine + H2O => L-Homocysteine + Ammonium + Pyruvate | cytosol | 4.4.1.8 | WP_093402809.1 or WP_093409492.1 | -
Homocysteine S-methyltransferase | S-Adenosyl-L-methionine + L-Homocysteine => S-Adenosyl-L-homocysteine + H+ + L-Methionine | cytosol | 2.1.1.10 | WP_093403485.1 | -
S-adenosylhomocysteine nucleosidase | S-Adenosyl-L-homocysteine + H2O => Adenine + S-Ribosyl-L-homocysteine | cytosol | 3.2.2.9 | WP_093401841.1 | -
Methionine adenosyltransferase | ATP + H2O + L-Methionine => S-Adenosyl-L-methionine + Phosphate + Diphosphate | cytosol | 2.5.1.6 | WP_093404322.1 | -
Methionine g lyase | H2O + L-Methionine => 2-Oxobutanoate + Ammonium + Methanethiol | cytosol | 4.4.1.11 | WP_093401615.1 | -
Methionine oxidation (spontaneous) | Hydrogen peroxide + L-Methionine => H2O + L-Methionine Sulfoxide | cytosol | - | none (spontaneous) | -
L-methionine-S-oxide reductase | L-Methionine Sulfoxide + Reduced thioredoxin => H2O + L-Methionine + Oxidized thioredoxin | cytosol | 1.8.4.14 | (WP_093406412.1 and WP_093408323.1) or (WP_093406412.1 and WP_093409332.1) | -
Methionine oxidation 2 (spontaneous) | Hydrogen peroxide + L-Methionine => H2O + L-methionine-R-sulfoxide | cytosol | - | none (spontaneous) | -
L-methionine-R-sulfoxide reductase | L-methionine-R-sulfoxide + Reduced thioredoxin => H2O + L-Methionine + Oxidized thioredoxin | cytosol | 1.8.4.14 | WP_093402846.1 | -
Methionine synthase | 5-Methyltetrahydrofolate + L-Homocysteine => H+ + L-Methionine + 5,6,7,8-Tetrahydrofolate | cytosol | 2.1.1.13 | WP_093402436.1 | -
O-succinylhomoserine lyase (L-cysteine) | L-Cysteine + O-Succinyl-L-homoserine => L-Cystathionine + H+ + Succinate | cytosol | 2.5.1.48 | WP_093409492.1 | -
Homoserine O-succinyltransferase | L-Homoserine + Succinyl-CoA => CoA + O-Succinyl-L-homoserine | cytosol | 2.3.1.46 | - | -
O-succinylhomoserine lyase (H2S) | Hydrogen sulfide + O-Succinyl-L-homoserine => H+ + L-Homocysteine + Succinate | cytosol | 2.5.1.48 | WP_093409492.1 | -
O succinylhomoserine lyase  elimination   reversible | H2O + O-Succinyl-L-homoserine => 2-Oxobutanoate + H+ + Ammonium + Succinate | cytosol | 4.2.99.9 | WP_093409492.1 | -

Subsystem: Methionine Metabolism